Organism: Lysobacter daejeonensis GH1-9. Proteins placed by automatic annotation (unreviewed entries).

Sub-pathway: IMP from 5-formamido-1-(5-phospho-D-ribosyl)imidazole-4-carboxamide
Step 1 of 1: IMP cyclohydrolase (EC 3.5.4.10); phosphoribosylaminoimidazolecarboxamide formyltransferase (EC 2.1.2.3). Genes: purH (N800_02330, A0A0A0EW08)
  IMP + H2O = 5-formamido-1-(5-phospho-D-ribosyl)imidazole-4-carboxamide [RHEA:18445]
  (6R)-10-formyltetrahydrofolate + 5-amino-1-(5-phospho-beta-D-ribosyl)imidazole-4-carboxamide = 5-formamido-1-(5-phospho-D-ribosyl)imidazole-4-carboxamide + (6S)-5,6,7,8-tetrahydrofolate [RHEA:22192]

Sub-pathway: N(1)-(5-phospho-D-ribosyl)glycinamide from 5-phospho-alpha-D-ribose 1-diphosphate
Step 1 of 2: amidophosphoribosyltransferase (EC 2.4.2.14). Genes: purF (N800_05195, A0A0A0EV30)
  5-phospho-beta-D-ribosylamine + L-glutamate + diphosphate = 5-phospho-alpha-D-ribose 1-diphosphate + L-glutamine + H2O [RHEA:14905]
Step 2 of 2: phosphoribosylamine--glycine ligase (EC 6.3.4.13). Genes: purD (N800_02325, A0A0A0EXA9)
  5-phospho-beta-D-ribosylamine + glycine + ATP = N(1)-(5-phospho-beta-D-ribosyl)glycinamide + ADP + phosphate + H(+) [RHEA:17453]

Sub-pathway: N(2)-formyl-N(1)-(5-phospho-D-ribosyl)glycinamide from N(1)-(5-phospho-D-ribosyl)glycinamide (10-formyl THF route)
Step 1 of 1: phosphoribosylglycinamide formyltransferase 1 (EC 2.1.2.2). Genes: purN (N800_01015, A0A0A0EUD0)
  N(1)-(5-phospho-beta-D-ribosyl)glycinamide + (6R)-10-formyltetrahydrofolate = N(2)-formyl-N(1)-(5-phospho-beta-D-ribosyl)glycinamide + (6S)-5,6,7,8-tetrahydrofolate + H(+) [RHEA:15053]

Sub-pathway: N(2)-formyl-N(1)-(5-phospho-D-ribosyl)glycinamide from N(1)-(5-phospho-D-ribosyl)glycinamide (formate route)
Step 1 of 1: phosphoribosylglycinamide formyltransferase 2 (EC 6.3.1.21). Genes: purT (N800_14005, A0A0A0EYU6)
  N(1)-(5-phospho-beta-D-ribosyl)glycinamide + formate + ATP = N(2)-formyl-N(1)-(5-phospho-beta-D-ribosyl)glycinamide + ADP + phosphate + H(+) [RHEA:24829]

Sub-pathway: 5-amino-1-(5-phospho-D-ribosyl)imidazole from N(2)-formyl-N(1)-(5-phospho-D-ribosyl)glycinamide
Step 1 of 2: phosphoribosylformylglycinamidine synthase (EC 6.3.5.3). Genes: purL (N800_00560, A0A0A0EXA3)
  N(2)-formyl-N(1)-(5-phospho-beta-D-ribosyl)glycinamide + L-glutamine + ATP + H2O = 2-formamido-N(1)-(5-O-phospho-beta-D-ribosyl)acetamidine + L-glutamate + ADP + phosphate + H(+) [RHEA:17129]
Step 2 of 2: phosphoribosylformylglycinamidine cyclo-ligase (EC 6.3.3.1). Genes: purM (N800_01010, A0A0A0EWA2)
  2-formamido-N(1)-(5-O-phospho-beta-D-ribosyl)acetamidine + ATP = 5-amino-1-(5-phospho-beta-D-ribosyl)imidazole + ADP + phosphate + H(+) [RHEA:23032]

Sub-pathway: 5-amino-1-(5-phospho-D-ribosyl)imidazole-4-carboxylate from 5-amino-1-(5-phospho-D-ribosyl)imidazole (N5-CAIR route)
Step 1 of 2: 5-(carboxyamino)imidazole ribonucleotide synthase (EC 6.3.4.18). Genes: purK (N800_09970, A0A0A0F0Y7)
  5-amino-1-(5-phospho-beta-D-ribosyl)imidazole + hydrogencarbonate + ATP = 5-carboxyamino-1-(5-phospho-D-ribosyl)imidazole + ADP + phosphate + 2 H(+) [RHEA:19317]
Step 2 of 2: 5-(carboxyamino)imidazole ribonucleotide mutase (EC 5.4.99.18). Genes: purE (N800_09965, A0A0A0F3H5)
  5-carboxyamino-1-(5-phospho-D-ribosyl)imidazole + H(+) = 5-amino-1-(5-phospho-D-ribosyl)imidazole-4-carboxylate [RHEA:13193]

Sub-pathway: 5-amino-1-(5-phospho-D-ribosyl)imidazole-4-carboxamide from 5-amino-1-(5-phospho-D-ribosyl)imidazole-4-carboxylate
Step 1 of 2: phosphoribosylaminoimidazolesuccinocarboxamide synthase (EC 6.3.2.6). Genes: purC (N800_00185, A0A0A0EYD7)
  5-amino-1-(5-phospho-D-ribosyl)imidazole-4-carboxylate + L-aspartate + ATP = (2S)-2-[5-amino-1-(5-phospho-beta-D-ribosyl)imidazole-4-carboxamido]succinate + ADP + phosphate + 2 H(+) [RHEA:22628]
Step 2 of 2: adenylosuccinate lyase (EC 4.3.2.2). Genes: N800_01375 (A0A0A0EY00)
  N(6)-(1,2-dicarboxyethyl)-AMP = fumarate + AMP [RHEA:16853]
  (2S)-2-[5-amino-1-(5-phospho-beta-D-ribosyl)imidazole-4-carboxamido]succinate = 5-amino-1-(5-phospho-beta-D-ribosyl)imidazole-4-carboxamide + fumarate [RHEA:23920]

Pathway: IMP biosynthesis via de novo pathway (purine metabolism) in Lysobacter daejeonensis GH1-9.
